Pathway: ABC transporters - Pseudoliparis swirei (Mariana hadal snailfish)
KEGG pathway pswi02010
Organism: Pseudoliparis swirei (Mariana hadal snailfish) (Eukaryotes > Animals > Fishes > other Teleostei)
Genes are placed on KEGG's reference pathway by orthology. The organism may not use every step.
Class: Environmental Information Processing > Membrane transport

The ATP-binding cassette (ABC) transporters form one of the largest known protein families, and are widespread in bacteria, archaea, and eukaryotes. They couple ATP hydrolysis to active transport of a wide variety of substrates such as ions, sugars, lipids, sterols, peptides, proteins, and drugs. The structure of a prokaryotic ABC transporter usually consists of three components; typically two integral membrane proteins each having six transmembrane segments, two peripheral proteins that bind and hydrolyze ATP, and a periplasmic (or lipoprotein) substrate-binding protein. Many of the genes for the three components form operons as in fact observed in many bacterial and archaeal genomes. On the other hand, in a typical eukaryotic ABC transporter, the membrane spanning protein and the ATP-binding protein are fused, forming a multi-domain protein with the membrane-spanning domain (MSD) and the nucleotide-binding domain (NBD).

[Genes]
  cftr (130194626): cystic fibrosis transmembrane conductance regulator isoform X1 [K05031; EC 5.6.1.6]
  abcc8 (130195562): ATP-binding cassette sub-family C member 8 [K05032]
  abcc9 (130200595): ATP-binding cassette sub-family C member 9 isoform X1 [K05033]
  130189587: phospholipid-transporting ATPase ABCA1-like isoform X1 [K05641]
  abca7 (130194411): LOW QUALITY PROTEIN: phospholipid-transporting ATPase ABCA1 [K05641]
  130211863: phospholipid-transporting ATPase ABCA1-like [K05641]
  abca2 (130196395): ATP-binding cassette sub-family A member 2 isoform X1 [K05642]
  abca3b (130188448): phospholipid-transporting ATPase ABCA3 [K05643]
  130198599: LOW QUALITY PROTEIN: retinal-specific phospholipid-transporting ATPase ABCA4-like [K05644]
  130205902: LOW QUALITY PROTEIN: retinal-specific phospholipid-transporting ATPase ABCA4-like [K05644]
  abca12 (130209180): glucosylceramide transporter ABCA12 [K05646]
  abca5 (130203760): ATP-binding cassette sub-family A member 5 [K05648]
  tap1 (130212911): antigen peptide transporter 1 [K05653; EC 7.4.2.14]
  tap2a (130197037): antigen peptide transporter 2a [K05654; EC 7.4.2.14]
  tap2t (130203198): antigen peptide transporter 2 [K05654; EC 7.4.2.14]
  abcb8 (130198542): mitochondrial potassium channel ATP-binding subunit isoform X1 [K05655]
  abcb9 (130196686): ATP-binding cassette sub-family B member 9 [K05656]
  abcb10 (130192364): ATP-binding cassette sub-family B member 10, mitochondrial isoform X1 [K05657]
  abcb4 (130212996): ATP-binding cassette, sub-family B (MDR/TAP), member 4 [K05658; EC 7.6.2.2]
  abcb6a (130204350): ATP-binding cassette sub-family B member 6 [K05661]
  abcb7 (130210243): iron-sulfur clusters transporter ABCB7, mitochondrial [K05662]
  abcb11b (130204448): bile salt export pump isoform X1 [K05664]
  abcb11a (130204868): bile salt export pump isoform X1 [K05664]
  abcc1 (130188956): multidrug resistance-associated protein 1 isoform X1 [K05665; EC 7.6.2.3]
  abcc6a (130190645): multidrug resistance-associated protein 1 [K05665; EC 7.6.2.3]
  abcc2 (130207079): canalicular multispecific organic anion transporter 1 [K05666]
  abcc3 (130203234): ATP-binding cassette sub-family C member 3 isoform X1 [K05667]
  wu:fb13g09 (130209375): ATP-binding cassette sub-family C member 5 isoform X1 [K05668]
  130192664: ATP-binding cassette sub-family C member 12-like [K05672]
  130192665: ATP-binding cassette sub-family C member 12-like [K05672]
  130204396: ATP-binding cassette sub-family C member 4-like isoform X1 [K05673]
  abcc10 (130189527): LOW QUALITY PROTEIN: ATP-binding cassette sub-family C member 10 [K05674]
  130200230: ATP-binding cassette sub-family D member 2-like [K05676; EC 7.6.2.4]
  abcd3a (130206172): ATP-binding cassette sub-family D member 3a [K05677; EC 7.6.2.4]
  abcd4 (130202480): ATP-binding cassette sub-family D member 4 isoform X1 [K05678; EC 7.6.2.8]
  abcg4a (130192001): ATP-binding cassette sub-family G member 4 [K05680]
  abcg2b (130190331): broad substrate specificity ATP-binding cassette transporter ABCG2b [K05681]
  130190768: LOW QUALITY PROTEIN: broad substrate specificity ATP-binding cassette transporter ABCG2-like [K05681]
  abcg2a (130212207): broad substrate specificity ATP-binding cassette transporter ABCG2 isoform X1 [K05681]
  abcg5 (130207337): ATP-binding cassette sub-family G member 5 [K05683]
  abcg8 (130207336): ATP-binding cassette sub-family G member 8 [K05684]
